Organism: Blastococcus mobilis. Proteins placed by automatic annotation (unreviewed entries).

Sub-pathway: L-seryl-tRNA(Sec) from L-serine and tRNA(Sec)
Step 1 of 1: serine--tRNA ligase (EC 6.1.1.11). Genes: serS (SAMN06272737_10885, A0A238WK40)
  tRNA(Sec) + L-serine + ATP = L-seryl-tRNA(Sec) + AMP + diphosphate + H(+) [RHEA:42580]
  tRNA(Ser) + L-serine + ATP = L-seryl-tRNA(Ser) + AMP + diphosphate + H(+) [RHEA:12292]

Sub-pathway: selenocysteinyl-tRNA(Sec) from L-seryl-tRNA(Sec) (bacterial route)
Step 1 of 1: L-seryl-tRNA(Sec) selenium transferase (EC 2.9.1.1). Genes: selA (SAMN06272737_11178, A0A238X2I2)
  L-seryl-tRNA(Sec) + selenophosphate + H(+) = L-selenocysteinyl-tRNA(Sec) + phosphate [RHEA:22728]

Pathway: selenocysteinyl-tRNA(Sec) biosynthesis (aminoacyl-trna biosynthesis) in Blastococcus mobilis.
